# D-Amino acid metabolism - Cryptococcus tetragattii
KEGG pathway cteg00470
Organism: Cryptococcus tetragattii (Eukaryotes > Fungi > Basidiomycetes > Tremellomycetes)
Derived from the reference map by orthology, which does not show that the pathway is active here.
Class: Metabolism > Metabolism of other amino acids

[Reactions]
- cis-4-Hydroxy-D-proline => 1-Pyrroline-4-hydroxy-2-carboxylate. cis-4-Hydroxy-D-proline + Oxygen <=> 1-Pyrroline-4-hydroxy-2-carboxylate + Hydrogen peroxide (R04221, EC 1.4.3.3). Catalysed by D-amino-acid oxidase: I308_103498 (91990354), I308_103831 (91990687), I308_104463 (91991319).
- D-Arginine => D-Ornithine. D-Arginine + H2O <=> D-Ornithine + Urea (R02458, EC 3.5.3.10). Catalysed by guanidinobutyrase / D-arginase: I308_100544 (91987402).
- D-Ornithine => 5-Amino-2-oxopentanoic acid. D-Ornithine + H2O + Oxygen <=> 5-Amino-2-oxopentanoic acid + Ammonia + Hydrogen peroxide (R02457, EC 1.4.3.3). Catalysed by D-amino-acid oxidase: I308_103498, I308_103831, I308_104463.
- D-Arginine => 5-Guanidino-2-oxopentanoate. D-Arginine + H2O + Oxygen <=> 5-Guanidino-2-oxopentanoate + Ammonia + Hydrogen peroxide (R02923, EC 1.4.3.3). Catalysed by D-amino-acid oxidase: I308_103498, I308_103831, I308_104463.
- D-Serine <=> Pyruvate. D-Serine <=> Pyruvate + Ammonia (R00221, EC 4.3.1.18). Catalysed by D-serine ammonia-lyase: I308_104571 (91991427).
- D-Proline => 1-Pyrroline-2-carboxylate. D-Proline + Oxygen <=> 1-Pyrroline-2-carboxylate + Hydrogen peroxide (R02894, EC 1.4.3.3). Catalysed by D-amino-acid oxidase: I308_103498, I308_103831, I308_104463.
